Pathway: Viral protein interaction with cytokine and cytokine receptor - Macaca fascicularis (crab-eating macaque)
KEGG pathway mcf04061
Organism: Macaca fascicularis (crab-eating macaque) (Eukaryotes > Animals > Mammals > Primates)
Projected from a reference pathway through KEGG orthologs, so not all of it need apply to this organism.
Class: Environmental Information Processing > Signaling molecules and interaction

Viruses have evolved diverse mechanisms to evade detection and destruction by the immune system, including copying and repurposing host cytokine and cytokine receptor genes. Viral cytokines and cytokine receptors, together with a group of structurally unique, soluble, cytokine-binding or cytokine receptor-binding proteins, represent the three major molecular strategies for subversion and modulation of the host cytokine networks mainly in large DNA viruses. Viral cytokines and cytokine receptor homologs, including other binding proteins, may activate or inhibit cytokine signaling and possibly affect different aspects of immunity.

Interactions and regulation (reference wiring, genes placed by orthology)
* Key: -> activation, -| inhibition, => induced expression, =| repressed expression, --- binding, -+- dissociation, ..> indirect effect, -/- lost interaction, ... state change.
* CCL5 group (CCL5, CCL3, CCL8, CCL14, CCL16, CCL15, CCL23, CCL13, CCL7, 102118223 [CCL3], 102119743 [CCL3], 135967619 [CCL3]) -> CCR1
* CCL15 group (CCL5, CCL15, CCL23, CCL13, CCL7, CCL11, CCL24, CCL26, CCL27, CCL28) -> CCR3
* CCL20 -> CCR6
* CCL1 -> CCR8
* CXCL2 group (CXCL2, CXCL1, CXCL6, CXCL8, 102117979 [CXCL1_2_3], 102123657 [CXCL1_2_3], 102118339 [CXCL5_6], 102124330 [CXCL5_6], 135970792 [CXCL5_6]) -> CXCR1
* CXCL12 -> CXCR4/ACKR3
* IL10 -> the complex of IL10RB + IL10RA
* TNF -> TNFRSF1A; TNFRSF1B
* LTA -> TNFRSF1A; LTBR; TNFRSF1B; TNFRSF14
* TNFSF14 -> LTBR; TNFRSF14
* CCL17/CCL22/CCL5 -> CCR4
* CXCL1 group (CXCL2, CXCL1, CXCL6, CXCL8, PPBP, 102117979 [CXCL1_2_3], 102123657 [CXCL1_2_3], 102118339 [CXCL5_6], 102124330 [CXCL5_6], 135970792 [CXCL5_6]) -> CXCR2
* IL6 -> IL6R
* CCL8 group (CCL8, CCL13, CCL7, CCL2, CCL27) -> CCR2
* CCL25 -> CCR9/ACKR4
* IL2 -> the complex of IL2RG + IL2RB + IL2RA; the complex of IL2RG + IL2RB
* TNFSF10 -> TNFRSF10B/TNFRSF10A; TNFRSF10D/102136128 [TNFRSF10D]
* CCL3 group (CCL3, CCL5, CCL8, 102118223 [CCL3], 102119743 [CCL3], 135967619 [CCL3], 102117861 [CCL4], 102136805 [CCL4], 135967628 [CCL4], 135967642 [CCL4]) -> CCR5
* CCL27/CCL28 -> CCR10
* PF4V1 group (PF4V1, CXCL9, CXCL10, CXCL11, CXCL13, 102125111 [PF4]) -> CXCR3
* CXCL13 -> CXCR5
* XCL1/102132814 [XCL] -> XCR1
* IL18/IL37 -> the complex of IL18RAP + IL18R1
* CCL19/CCL21 -> ACKR4/CCR7
* CX3CL1 -> CX3CR1
* IL19/IL20/IL24 -> the complex of IL20RB + IL20RA
* IL34 -> CSF1R
* CSF1 -> CSF1R
* IL20/IL24 -> the complex of IL20RB + IL22RA1

Genes
* TNF (102139631): tumor necrosis factor [K03156]
* TNFRSF1A (102135285): tumor necrosis factor receptor superfamily member 1A [K03158]
* LTBR (102135920): tumor necrosis factor receptor superfamily member 3 isoform X1 [K03159]
* CXCR1 (102140902): C-X-C chemokine receptor type 1 [K04175]
* CCR1 (102137577): C-C chemokine receptor type 1 [K04176]
* CCR2 (102139070): C-C chemokine receptor type 2 [K04177]
* CCR3 (102138209): C-C chemokine receptor type 3 [K04178]
* CCR4 (102120178): C-C chemokine receptor type 4 [K04179]
* CCR5 (102139456): C-C chemokine receptor type 5 [K04180]
* CCR6 (102146283): C-C chemokine receptor type 6 [K04181]
* CCR7 (102137559): C-C chemokine receptor type 7 [K04182]
* CCR8 (102132857): C-C chemokine receptor type 8 [K04183]
* CCR9 (102133489): C-C chemokine receptor type 9 isoform X2 [K04184]
* CCR10 (102133477): C-C chemokine receptor type 10 [K04185]
* ACKR4 (102123862): atypical chemokine receptor 4 [K04186]
* CXCR3 (102124316): C-X-C chemokine receptor type 3 [K04188]
* CXCR4 (102142487): C-X-C chemokine receptor type 4 [K04189]
* CXCR5 (102120919): C-X-C chemokine receptor type 5 isoform X1 [K04190]
* CX3CR1 (101925250): CX3C chemokine receptor 1 [K04192]
* XCR1 (102137183): chemokine XC receptor 1 [K04193]
* ACKR3 (102115129): atypical chemokine receptor 3 [K04304]
* TNFSF10 (101864918): tumor necrosis factor ligand superfamily member 10 [K04721]
* TNFRSF10B (102133727): tumor necrosis factor receptor superfamily member 10B isoform X1 [K04722]
* TNFRSF10A (102139560): tumor necrosis factor receptor superfamily member 10A [K04722]
* CXCR2 (102139639): C-X-C chemokine receptor type 2 [K05050]
* IL6R (102116430): interleukin 6 receptor [K05055]
* IL6R (102117292): LOW QUALITY PROTEIN: interleukin-6 receptor subunit alpha [K05055]
* IL6ST (101926138): interleukin-6 receptor subunit beta isoform X2 [K05060]
* IL2RA (102123605): interleukin-2 receptor subunit alpha isoform X1 [K05068]
* IL2RB (102138714): interleukin-2 receptor subunit beta isoform X1 [K05069]
* IL2RG (102144912): cytokine receptor common subunit gamma isoform X1 [K05070]
* CSF1R (102124214): macrophage colony-stimulating factor 1 receptor [K05090; EC 2.7.10.1]
* IL10RA (102127536): interleukin-10 receptor subunit alpha [K05134]
* IL10RB (102139461): interleukin-10 receptor subunit beta isoform X1 [K05135]
* IL20RA (102141570): interleukin-20 receptor subunit alpha isoform X2 [K05136]
* IL20RB (102119675): interleukin-20 receptor subunit beta isoform X2 [K05137]
* IL22RA1 (102117911): interleukin-22 receptor subunit alpha-1 isoform X3 [K05138]
* TNFRSF1B (102144224): tumor necrosis factor receptor superfamily member 1B isoform X1 [K05141]
* TNFRSF14 (102137807): tumor necrosis factor receptor superfamily member 14 isoform X2 [K05152]
* IL18R1 (102117615): interleukin-18 receptor 1 isoform X2 [K05173]
* IL18RAP (102118346): interleukin-18 receptor accessory protein [K05174]
* IL6 (102138971): interleukin-6 precursor [K05405]
* 102125111: platelet factor 4 [K05407]
* PF4V1 (102126536): platelet factor 4 variant isoform X2 [K05407]
* 102118223: C-C motif chemokine 3-like 1 [K05408]
* 102119743: C-C motif chemokine 3-like [K05408]
* CCL3 (102136134): C-C motif chemokine 3 [K05408]
* 135967619: C-C motif chemokine 3-like 1 [K05408]
* CXCL9 (102133945): C-X-C motif chemokine 9 [K05416]
* IL2 (102129830): interleukin-2 [K05429]
* IL10 (102133450): interleukin-10 [K05443]
* IL19 (102133068): interleukin-19 isoform X2 [K05444]
* CSF1 (102141631): macrophage colony-stimulating factor 1 isoform X1 [K05453]
* LTA (102138497): lymphotoxin-alpha [K05468]
* TNFSF14 (102130835): tumor necrosis factor ligand superfamily member 14 isoform X1 [K05477]
* IL18 (102135101): interleukin-18 isoform X1 [K05482]
* IL37 (102120382): interleukin-37 isoform X1 [K05485]
* 102117979: C-X-C motif chemokine 1/2/3 [K05505]
* CXCL2 (102123272): C-X-C motif chemokine 2 [K05505]
* 102123657: growth-regulated alpha protein [K05505]
* CXCL1 (102126138): growth-regulated alpha protein [K05505]
* 102118339: C-X-C motif chemokine 5-like [K05506]
* 102124330: C-X-C motif chemokine 5 [K05506]
* CXCL6 (102126906): C-X-C motif chemokine 6 [K05506]
* 135970792: C-X-C motif chemokine 5/6 [K05506]
* XCL1 (102131550): lymphotactin [K05507]
* 102132814: lymphotactin [K05507]
* CX3CL1 (102117496): fractalkine [K05508]
* CCL7 (102136132): C-C motif chemokine 7 [K05509]
* CCL15 (102134112): C-C motif chemokine 15 [K05511]
* CCL23 (102134512): C-C motif chemokine 23 [K05511]
* CCL19 (102134983): C-C motif chemokine 19 [K05512]
* CCL28 (102135326): C-C motif chemokine 28 [K05513]
* CCL1 (102138189): C-C motif chemokine 1 [K05514]
* PPBP (102124735): platelet basic protein [K10029]
* CXCL8 (102127272): interleukin-8 [K10030]
* CXCL12 (102124268): stromal cell-derived factor 1 isoform X5 [K10031]
* CXCL13 (102123271): C-X-C motif chemokine 13 [K10032]
* CXCL14 (101925898): C-X-C motif chemokine 14 isoform X2 [K10033]
* CCL5 (107127795): C-C motif chemokine 5 [K12499]
* CXCL10 (102134351): C-X-C motif chemokine 10 [K12671]
* CXCL11 (102134708): C-X-C motif chemokine 11 isoform X1 [K12672]
* 102117861: C-C motif chemokine 4 [K12964]
* 102136805: C-C motif chemokine 4 [K12964]
* 135967628: C-C motif chemokine 4 [K12964]
* 135967642: C-C motif chemokine 4 [K12964]
* CCL25 (102124553): C-C motif chemokine 25 isoform X1 [K13072]
* CCL2 (102135739): C-C motif chemokine 2 [K14624]
* CCL20 (102133941): C-C motif chemokine 20 isoform X1 [K14625]
* CCL21 (102135349): C-C motif chemokine 21 [K16062]
* CCL13 (102137801): C-C motif chemokine 13 [K16595]
* CCL8 (102137164): C-C motif chemokine 8 [K16596]
* CCL11 (102136803): eotaxin [K16597]
* CCL27 (102133850): C-C motif chemokine 27 [K16598]
* CCL17 (102124579): C-C motif chemokine 17 [K21083]
* CCL14 (102133731): C-C motif chemokine 14 [K21092]
* CCL16 (102133350): C-C motif chemokine 16 isoform X1 [K21093]
* CCL18 (102135120): C-C motif chemokine 18 [K21094]
* CCL22 (102124165): C-C motif chemokine 22 [K21095]
* CCL26 (102136176): C-C motif chemokine 26 [K21096]
* CCL24 (102135519): C-C motif chemokine 24 [K21097]
* IL34 (102125350): interleukin-34 isoform X1 [K22633]
* IL20 (102131684): interleukin-20 [K22667]
* IL24 (102135102): interleukin-24 [K22668]
* 102136128: LOW QUALITY PROTEIN: tumor necrosis factor receptor superfamily member 10D-like [K22702]
* TNFRSF10D (102136544): tumor necrosis factor receptor superfamily member 10D isoform X1 [K22702]
